L-methionine biosynthesis via de novo pathway in Amycolatopsis bartoniae

Class: Amino-acid biosynthesis. Proteins placed by automatic annotation (unreviewed entries).

Sub-pathway: L-homoserine from L-aspartate
Step 1 of 3: aspartate kinase (EC 2.7.2.4). Genes: lysC (GCM10017566_56440, A0A8H9J0T6)
  L-aspartate + ATP = 4-phospho-L-aspartate + ADP [RHEA:23776]
Step 2 of 3: aspartate-semialdehyde dehydrogenase (EC 1.2.1.11). Genes: asd (GCM10017566_56430, A0A8H9IZJ3)
  L-aspartate 4-semialdehyde + phosphate + NADP(+) = 4-phospho-L-aspartate + NADPH + H(+) [RHEA:24284]
Step 3 of 3: homoserine dehydrogenase (EC 1.1.1.3). Genes: thrA (GCM10017566_63310, A0A8H9J110)
  L-homoserine + NAD(+) = L-aspartate 4-semialdehyde + NADH + H(+) [RHEA:15757]
  L-homoserine + NADP(+) = L-aspartate 4-semialdehyde + NADPH + H(+) [RHEA:15761]

Sub-pathway: L-methionine from L-homocysteine (MetH route)
Step 1 of 1: methionine synthase (EC 2.1.1.13). Genes: metH (GCM10017566_25980, A0A8H9ITQ5), metH (GCM10017566_14050, A0A8H9ITX3)
  (6S)-5-methyl-5,6,7,8-tetrahydrofolate + L-homocysteine = (6S)-5,6,7,8-tetrahydrofolate + L-methionine [RHEA:11172]

Sub-pathway: O-acetyl-L-homoserine from L-homoserine
Step 1 of 1: homoserine O-acetyltransferase (EC 2.3.1.31). Genes: metX (GCM10017566_19930, A0A8H9IQV1)
  L-homoserine + acetyl-CoA = O-acetyl-L-homoserine + CoA [RHEA:13701]
